Lipopolysaccharide Biosynthesis / Recycling in Methanosarcina horonobensis HB-1 = JCM 15518
Subsystem of KBase model GCF_000970285.1, a genome-scale metabolic model of Methanosarcina horonobensis HB-1 = JCM 15518. It holds 10 reactions.
The model file names no subsystems; reactions are grouped by the subsystem or pathway that their identifiers have in BiGG, VMH, KEGG or MetaCyc, so a group may be only a fragment of its pathway.

1. LPS heptose kinase I (LPS core synthesis)
   ATP + heptosyl-heptosyl-kdo2-lipidA => ADP + 4 H+ + phospho-heptosyl-heptosyl-kdo2-lipidA  (cytosol)

2. heptosyltransferase III (LPS core synthesis)
   ADP-L-glycero-D-manno-heptose + phospho-heptosyl-heptosyl-kdo2-lipidA => ADP + heptosyl-phospho-heptosyl-heptosyl-kdo2-lipidA  (cytosol)

3. LPS heptose kinase II (LPS core synthesis)
   ATP + heptosyl-phospho-heptosyl-heptosyl-kdo2-lipidA => ADP + H+ + phospho-heptosyl-phospho-heptosyl-heptosyl-kdo2-lipidA  (cytosol)

4. 3-deoxy-D-manno-octulosonic acid transferase III (LPS core biosynthesis)
   CMP-KDO + phospho-heptosyl-phospho-heptosyl-heptosyl-kdo2-lipidA => CMP + H+ + kdo-phospho-heptosyl-phospho-heptosyl-heptosyl-kdo2-lipidA  (cytosol)

5. rhamnosyltransferase I (LPS core biosynthesis)
   4 H+ + dTDP-rhamnose + kdo-phospho-heptosyl-phospho-heptosyl-heptosyl-kdo2-lipidA => dTDP + inner core oligosaccharide lipid A  (cytosol)

6. glucosyltransferase I (LPS core synthesis)
   UDP-glucose + inner core oligosaccharide lipid A => UDP + 4 H+ + glucosyl-inner core oligosaccharide lipid A  (cytosol)

7. galactosyltransferase I (LPS core synthesis)
   UDP-glucose + glucosyl-inner core oligosaccharide lipid A => UDP + galactosyl-glucosyl-inner core oligosaccharide lipid A  (cytosol)

8. glucosyltransferase II (LPS core synthesis)
   UDP-glucose + galactosyl-glucosyl-inner core oligosaccharide lipid A => UDP + glucosyl-galactosyl-glucosyl-inner core oligosaccharide lipid A  (cytosol)

9. glucosyltransferase III (LPS core synthesis)
   UDP-glucose + glucosyl-galactosyl-glucosyl-inner core oligosaccharide lipid A => UDP + glucosyl-glucosyl-galactosyl-glucosyl-inner core oligosaccharide lipid A  (cytosol)

10. heptosyltransferase IV (LPS core synthesis)
   ADP-L-glycero-D-manno-heptose + glucosyl-glucosyl-galactosyl-glucosyl-inner core oligosaccharide lipid A => ADP + core oligosaccharide lipid A  (cytosol)